Cell wall organisation > cell wall proteins
Triticum dicoccoides, MapMan bin assignment (PLAZA 5.0)

Identifier: 21.4
Parent bin: Cell wall organisation
Child terms with annotated genes: Cell wall organisation > cell wall proteins > hydroxyproline-rich glycoprotein activities (112); Cell wall organisation > cell wall proteins > expansin activities (63)

Cell wall organisation > cell wall proteins > hydroxyproline-rich glycoprotein activities (112):
TRIDC3BG040920, TRIDC2BG063880, LOC119341298, TRIDC1BG048280, TRIDC2AG048600, LOC119317719, LOC119363163, LOC119355606, TRIDC3BG062460, TRIDC2BG041870, LOC119291835, TRIDC7BG034410, TRIDC4AG017920, TRIDC1AG006480, TRIDC5AG062410, TRIDC3BG054870, TRIDC2AG048590, LOC119287014, LOC119332547, TRIDC5AG069910, LOC119312320, TRIDC5BG041850, LOC119303049, TRIDC5BG066730, LOC119284486,
LOC119294002, TRIDC5BG069820, LOC119284756, LOC119310790, TRIDC6AG028410, TRIDC1AG042530, LOC119298968, LOC119306377, TRIDC5BG066860, TRIDC5BG046060, LOC119295951, TRIDC5AG062380, TRIDC2BG051050, TRIDC6BG044670, TRIDC2AG038580, TRIDC2AG020420, TRIDC4AG049350, TRIDC4AG056370, TRIDC3AG051630, LOC119276199, LOC119269360, TRIDC3AG014630, LOC119367933, LOC119364771, LOC119356013,
TRIDC5AG064890, LOC119268632, LOC119365295, TRIDC5AG039420, LOC119354521, LOC119351847, TRIDC5AG042190, LOC119291411, LOC119331187, LOC119363800, TRIDC5BG065780, LOC119366451, LOC119307282, TRIDC1AG058370, TRIDC7BG050410, LOC119337356, LOC119322034, TRIDC5AG062710, LOC119354026, LOC119284640, TRIDC5AG062390, TRIDC2BG024340, TRIDC3BG019250, LOC119303641, TRIDC4BG048650,
TRIDC3AG012590, LOC119330610, TRIDC5AG061710, TRIDC3BG058340, TRIDC4BG033870, LOC119367706, LOC119275032, TRIDC5AG062450, LOC119306396, TRIDC5AG062440, TRIDC1BG005260, LOC119308428, LOC119285954, TRIDC6AG040060, LOC119339696, LOC119357849, TRIDC5AG064790, LOC119302008, LOC119328727, TRIDC7BG023500, TRIDC5BG066770, LOC119312926, TRIDC5AG027590, TRIDC6BG046950, TRIDC1BG067270,
LOC119359434, LOC119367780, LOC119268301, LOC119365143, LOC119320281, TRIDC5BG029010, TRIDC1AG009160, TRIDC1BG008280, LOC119294702, TRIDC1AG001340, TRIDC5AG064930, LOC119339802

Cell wall organisation > cell wall proteins > expansin activities (63):
- TRIDC3AG046110
- LOC119288593 (expansin-A31-like)
- TRIDC3BG004830
- LOC119275846 (expansin-A11-like)
- TRIDC7AG002000
- TRIDC3AG003570
- TRIDC7AG069530
- LOC119281593 (expansin-A8-like)
- TRIDC4BG043010
- LOC119303996 (expansin-like A1)
- TRIDC4BG047180
- TRIDC6AG046340
- TRIDC4AG050770
- LOC119270998 (expansin-A24-like)
- LOC119336832 (expansin-A22-like)
- LOC119362072 (expansin-A1-like)
- LOC119281595 (expansin-A8-like)
- TRIDC7AG039340
- LOC119334423 (expansin-A16)
- TRIDC5BG078620
- TRIDC4AG004760
- TRIDC4BG046970
- LOC119289431 (expansin-A31-like)
- TRIDC5BG074080
- TRIDC5AG071030
- TRIDC4BG046960
- TRIDC3AG022750
- LOC119281163 (expansin-A24-like)
- TRIDC3BG052240
- TRIDC6BG054010
- TRIDC3BG004820
- TRIDC1AG019600
- LOC119353010 (expansin-A1-like)
- TRIDC3BG027300
- TRIDC4BG046950
- LOC119293884 (expansin-A19-like)
- TRIDC1AG059940
- TRIDC5AG068680
- LOC119291448 (expansin-A31-like)
- TRIDC7AG044400
- LOC119288586 (expansin-A19-like)
- TRIDC4BG054860
- LOC119288585 (expansin-A19-like)
- TRIDC4AG069120
- TRIDC7BG031470
- TRIDC1AG030240
- LOC119304270 (expansin-A31-like)
- TRIDC1AG030720
- TRIDC6BG043230
- TRIDC5BG080070
- TRIDC2BG059790
- TRIDC3AG022690
- LOC119272154 (expansin-A8-like)
- LOC119293816 (expansin-A24-like)
- TRIDC6AG036360
- LOC119288587 (expansin-A19-like)
- TRIDC5AG063620
- TRIDC3AG003580
- LOC119305823 (putative expansin-A30)
- LOC119306463 (expansin-A13-like)
- TRIDC3BG027330
- TRIDC7BG047990
- TRIDC4BG047170
